# RNA processing > messenger ribonucleoparticle (mRNP) export > TREX/THO mRNP trafficking complex > THO subcomplex

Organism: Elaeis guineensis
Source: MapMan bin assignment (PLAZA 5.0)

RNA processing > messenger ribonucleoparticle (mRNP) export > TREX/THO mRNP trafficking complex > THO subcomplex > component THOC1/HPR1 (1):
p5.00_sc00088_p0016

RNA processing > messenger ribonucleoparticle (mRNP) export > TREX/THO mRNP trafficking complex > THO subcomplex > component THOC2/Tho2 (2):
p5.00_sc00036_p0131, p5.00_sc00164_p0039

RNA processing > messenger ribonucleoparticle (mRNP) export > TREX/THO mRNP trafficking complex > THO subcomplex > component THOC3/Tex1 (1):
- p5.00_sc00019_p0006

RNA processing > messenger ribonucleoparticle (mRNP) export > TREX/THO mRNP trafficking complex > THO subcomplex > component THOC5 (1):
- p5.00_sc00101_p0048

RNA processing > messenger ribonucleoparticle (mRNP) export > TREX/THO mRNP trafficking complex > THO subcomplex > component THOC6 (1):
p5.00_sc00028_p0090

RNA processing > messenger ribonucleoparticle (mRNP) export > TREX/THO mRNP trafficking complex > THO subcomplex > component THOC7 (1):
p5.00_sc00074_p0009

Identifier: 16.10.1.1
Parent bin: RNA processing > messenger ribonucleoparticle (mRNP) export > TREX/THO mRNP trafficking complex
Child terms with annotated genes: RNA processing > messenger ribonucleoparticle (mRNP) export > TREX/THO mRNP trafficking complex > THO subcomplex > component THOC1/HPR1 (1); RNA processing > messenger ribonucleoparticle (mRNP) export > TREX/THO mRNP trafficking complex > THO subcomplex > component THOC2/Tho2 (2); RNA processing > messenger ribonucleoparticle (mRNP) export > TREX/THO mRNP trafficking complex > THO subcomplex > component THOC3/Tex1 (1); RNA processing > messenger ribonucleoparticle (mRNP) export > TREX/THO mRNP trafficking complex > THO subcomplex > component THOC5 (1); RNA processing > messenger ribonucleoparticle (mRNP) export > TREX/THO mRNP trafficking complex > THO subcomplex > component THOC6 (1); RNA processing > messenger ribonucleoparticle (mRNP) export > TREX/THO mRNP trafficking complex > THO subcomplex > component THOC7 (1)
